# Chlamydia trachomatis L2b/UCH-2

Carbohydrate-active enzymes of this genome, by CAZy family (locus or protein name [GenBank protein]).
Taxonomy ID: 1071774
Lineage: cellular organisms; Bacteria; Pseudomonadati; PVC group; Chlamydiota; Chlamydiia; Chlamydiales; Chlamydiaceae; Chlamydia/Chlamydophila group; Chlamydia; Chlamydia trachomatis
Glycoside Hydrolases (GH) in 4 proteins; GlycosylTransferases (GT) in 7 proteins; Carbohydrate Esterases (CE) in 1 proteins; Carbohydrate-Binding Modules (CBM) in 4 proteins

GH77
  L2BUCH2_00088 [CCP67459.1]
GH171
  L2BUCH2_00634 [CCP67984.1]
GT5
  L2BUCH2_00846 [CCP68180.1]
GT19
  L2BUCH2_00425 [CCP67784.1]
GT28
  L2BUCH2_00809 [CCP68143.1]
GT30
  L2BUCH2_00211 [CCP67576.1]
GT35
  L2BUCH2_00253 [CCP67616.1]
GT119
  L2BUCH2_00808 [CCP68142.1]
  L2BUCH2_00766 [CCP68108.1]
CE11
  L2BUCH2_00559 [CCP67911.1]
CBM48+GH13
  L2BUCH2_00044 [CCP67416.1]
  L2BUCH2_00925 [CCP68255.1]
CBM50
  L2BUCH2_00629 [CCP67980.1]
CBM50+CBM50
  L2BUCH2_00807 [CCP68141.1]